Pentose phosphate pathway in Antrihabitans cavernicola

Class: Carbohydrate degradation. Proteins placed by automatic annotation (unreviewed entries).

Sub-pathway: D-glyceraldehyde 3-phosphate and beta-D-fructose 6-phosphate from D-ribose 5-phosphate and D-xylulose 5-phosphate (non-oxidative stage)
Step 2 of 3: transaldolase (EC 2.2.1.2). Genes: tal (FOY51_09190, A0A5A7SDV9)
  D-sedoheptulose 7-phosphate + D-glyceraldehyde 3-phosphate = D-erythrose 4-phosphate + beta-D-fructose 6-phosphate [RHEA:17053]

Sub-pathway: D-ribulose 5-phosphate from D-glucose 6-phosphate (oxidative stage)
Step 1 of 3: glucose-6-phosphate dehydrogenase (NADP(+)) (EC 1.1.1.49); glucose-6-phosphate dehydrogenase [NAD(P)(+)] (EC 1.1.1.363). Genes: zwf (FOY51_09185, A0A5A7SBQ0), zwf (FOY51_10215, A0A5A7SC14), zwf (FOY51_08460, A0A5A7SC24), zwf (FOY51_00950, A0A5A7SHC8)
  D-glucose 6-phosphate + NADP(+) = 6-phospho-D-glucono-1,5-lactone + NADPH + H(+) [RHEA:15841]
Step 2 of 3: 6-phosphogluconolactonase (EC 3.1.1.31). Genes: pgl (FOY51_09175, A0A5A7SCD2)
  6-phospho-D-glucono-1,5-lactone + H2O = 6-phospho-D-gluconate + H(+) [RHEA:12556]
